Organism: Thetidibacter halocola. Proteins placed by automatic annotation (unreviewed entries).

Sub-pathway: glycine from L-serine
Step 1 of 1: glycine hydroxymethyltransferase (EC 2.1.2.1). Genes: glyA (KB874_13415, A0A8J8B837)
  (6R)-5,10-methylene-5,6,7,8-tetrahydrofolate + glycine + H2O = (6S)-5,6,7,8-tetrahydrofolate + L-serine [RHEA:15481]

Pathway: glycine biosynthesis (amino-acid biosynthesis) in Thetidibacter halocola.
